EMBL GEMs Halobacillus kuroshimensis DSM 18393: Glyoxylate and dicarboxylate metabolism
Organism: Halobacillus kuroshimensis DSM 18393
4 reactions and 9 genes.
The model file names no subsystems; reactions are grouped by the subsystem or pathway that their identifiers have in BiGG, VMH, KEGG or MetaCyc, so a group may be only a fragment of its pathway.

reaction | equation | compartment | EC | gene rule | PMID
Glycolate oxidase | Glycolate + O2 → Glyoxylate + Hydrogen peroxide | cytosol | 1.1.3.15 | WP_027955004.1 or (WP_027953950.1 and WP_035531251.1 and WP_051254589.1) | -
Glyoxylate oxidase | Glyoxylate + H2O + Nicotinamide adenine dinucleotide → 2 H+ + Nicotinamide adenine dinucleotide - reduced + Oxalate | cytosol | - | WP_027956676.1 or WP_027956843.1 or WP_035531159.1 | -
Serine-glyoxilate aminotransferase | Glyoxylate + L-Serine ⇌ Glycine + Hydroxypyruvate | cytosol | 2.6.1.45 | WP_027955895.1 | -
Glycine oxidase | Glycine + H2O + O2 → Glyoxylate + Hydrogen peroxide + Ammonium | cytosol | 1.4.3.19, 1.4.3.3 | WP_035531224.1 | -